Coenzyme metabolism > molybdenum cofactor biosynthesis
Setaria italica, MapMan bin assignment (PLAZA 5.0)

Identifier: 7.1
Parent bin: Coenzyme metabolism
Child terms with annotated genes: Coenzyme metabolism > molybdenum cofactor biosynthesis > precursor Z biosynthesis (2); Coenzyme metabolism > molybdenum cofactor biosynthesis > molybdopterin biosynthesis (4); Coenzyme metabolism > molybdenum cofactor biosynthesis > molybdenum ion insertion (1); Coenzyme metabolism > molybdenum cofactor biosynthesis > modification (1)

Coenzyme metabolism > molybdenum cofactor biosynthesis > precursor Z biosynthesis (2):
- Seita.6G113800
- Seita.7G124700

Coenzyme metabolism > molybdenum cofactor biosynthesis > molybdopterin biosynthesis (4):
Seita.7G187700, Seita.1G196000, Seita.1G091100, Seita.4G058000

Coenzyme metabolism > molybdenum cofactor biosynthesis > molybdenum ion insertion (1):
Seita.3G025900

Coenzyme metabolism > molybdenum cofactor biosynthesis > modification (1):
Seita.4G266600
